AGORA2 Lachnospira pectinoschiza M83: Reactions with no subsystem
Organism: Lachnospira pectinoschiza M83
1 reaction.

reaction | equation | compartment | EC | gene rule | PMID
bio1 | 0.0079397 10-Formyltetrahydrofolate + 0.0079397 2-Demethylmenaquinone 8 + 0.0079397 5-Methyltetrahydrofolate + 0.0079397 acyl carrier protein + 0.0018061 Peptidoglycan polymer (n subunits) + 0.0079397 Adenosylcobalamin + 0.0018061 Anteisoheptadecanoyllipoteichoic acid (n=24), linked, unsubstituted + 0.0018061 Anteisoheptadecanoyllipoteichoic acid (n=24), linked, N-acetyl-D-glucosamine + 0.0018061 Anteisoheptadecanoyllipoteichoic acid (n=24), linked, D-alanine substituted + 0.0018061 Anteisoheptadecanoyllipoteichoic acid (n=24), linked, glucose substituted + 0.26756 L-alanine + 0.0079397 S-Adenosyl-L-methionine + 0.1934 L-arginine + 0.14833 L-asparagine + 0.14833 L-aspartate + 41.2914 ATP + 0.0079397 calcium(2+) + 0.0079397 Chloride + 0.0085871 cardiolipin (tetraoctadecanoyl, n-C18:0) + 0.0085871 cardiolipin (14-methyl-hexadecanoyl, anteiso-C17) + 0.0085871 cardiolipin (15-methyl-hexadecanoyl, iso-C17) + 0.0079397 CoA + 0.0079397 Co2+ + 0.026124 CTP + 0.0079397 Cu2+ + 0.056954 L-cysteine + 0.017202 dATP + 0.0096758 dCTP + 0.0096758 dGTP + DNA replication + 0.017202 dTTP + 0.0079397 FAD + 0.0079397 Fe2+ + 0.0079397 Fe3+ + 0.261 L-glutamine + 0.261 L-glutamate + 0.40933 Glycine + 0.0018061 glycerol teichoic acid (n=45), linked, unsubstituted + 0.0018061 glycerol teichoic acid (n=45), linked, D-ala substituted + 0.0018061 glycerol teichoic acid (n=45), linked, glucose substituted + 0.0079397 Reduced glutathione + 0.042403 GTP + 41.257 H+ + 0.081948 L-histidine + 0.0018061 Isoheptadecanoyllipoteichoic acid (n=24), linked, unsubstituted + 0.0018061 Isoheptadecanoyllipoteichoic acid (n=24), linked, N-acetyl-D-glucosamine + 0.0018061 Isoheptadecanoyllipoteichoic acid (n=24), linked, D-alanine substituted + 0.0018061 Isoheptadecanoyllipoteichoic acid (n=24), linked, glucose substituted + 0.27043 L-isoleucine + 0.0079397 potassium + 0.34746 L-leucine + 0.3237 L-lysine + 0.1135 L-methionine + 0.0079397 magnesium + 0.0079397 Mn2+ + 0.0079397 Menaquinone 8 + 0.0079397 NAD+ + 0.0079397 NADP+ + 0.0085871 phosphatidylethanolamine (dioctadecanoyl, n-C18:0) + 0.0085871 Phosphatidylethanolamine (14-methyl-hexadecanoyl, anteiso-C17) + 0.0085871 Phosphatidylethanolamine (15-methyl-hexadecanoyl, iso-C17) + 0.0085871 Phosphatidylglycerol (dioctadecanoyl, n-C18:0) + 0.0085871 Phosphatidylglycerol (14-methyl-hexadecanoyl, anteiso-C17) + 0.0085871 Phosphatidylglycerol (15-methyl-hexadecanoyl, iso-C17) + 0.17619 L-phenylalanine + 0.0079397 Protoheme + 0.16103 L-proline + Protein biosynthesis + 0.0079397 Putrescine + 0.0079397 Pyridoxal 5-phosphate + 0.0079397 Ubiquinone-8 + 0.0079397 Riboflavin + RNA transcription + 0.21675 L-serine + 0.0079397 Siroheme + 0.0079397 sulfate + 0.0079397 Spermidine + 0.0018061 Stearoyllipoteichoic acid (n=24), linked, unsubstituted + 0.0018061 Stearoyllipoteichoic acid (n=24), linked, N-acetyl-D-glucosamine + 0.0018061 Stearoyllipoteichoic acid (n=24), linked, D-alanine substituted + 0.0018061 Stearoyllipoteichoic acid (n=24), linked, glucose substituted + 0.0018061 minor teichoic acid (acetylgalactosamine glucose phosphate, n=30) + 0.0079397 5,6,7,8-Tetrahydrofolate + 0.0079397 Thiamine diphosphate + 0.18684 L-threonine + 0.054496 L-tryptophan + 0.11104 L-tyrosine + 0.0018061 Undecaprenyl diphosphate + 0.028225 UTP + 0.30772 L-valine + 0.0079397 Zinc -> 0.0072242 Peptidoglycan polymer (n-1 subunits) + 41.257 ADP + 0.0079397 apoprotein + Produced biomass + 0.0079397 Cobinamide + 0.0079397 5,6-Dimethylbenzimidazole + 45.354 H2O + 41.2491 phosphate + 0.1849 Diphosphate | cytoplasm | - | - | -